L-histidine biosynthesis in Paramagnetospirillum magneticum AMB-1

Class: Amino-acid biosynthesis. Proteins placed by automatic annotation (unreviewed entries).

Sub-pathway: L-histidine from 5-phospho-alpha-D-ribose 1-diphosphate
Step 5 of 9: imidazole glycerol-phosphate synthase (EC 4.3.2.10); glutaminase (EC 3.5.1.2). Genes: hisH (amb4533, Q2VYI8)
  5-[(5-phospho-1-deoxy-D-ribulos-1-ylimino)methylamino]-1-(5-phospho-beta-D-ribosyl)imidazole-4-carboxamide + L-glutamine = D-erythro-1-(imidazol-4-yl)glycerol 3-phosphate + 5-amino-1-(5-phospho-beta-D-ribosyl)imidazole-4-carboxamide + L-glutamate + H(+) [RHEA:24793]
  L-glutamine + H2O = L-glutamate + NH4(+) [RHEA:15889]
Step 8 of 9: histidinol-phosphatase (EC 3.1.3.15). Genes: amb4169 (Q2VZK2)
  L-histidinol phosphate + H2O = L-histidinol + phosphate [RHEA:14465]
Step 9 of 9: histidinol dehydrogenase (EC 1.1.1.23). Genes: hisD (amb3342, Q2W1X9)
  L-histidinol + 2 NAD(+) + H2O = L-histidine + 2 NADH + 3 H(+) [RHEA:20641]
